MapMan bin: Amino acid metabolism > degradation > branched-chain amino acid
Species: Ananas comosus
Database: MapMan bin assignment (PLAZA 5.0)
Identifier: 4.2.7
Parent bin: Amino acid metabolism > degradation
Child terms with annotated genes: Amino acid metabolism > degradation > branched-chain amino acid > branched-chain aminotransferase (BCAT) (3); Amino acid metabolism > degradation > branched-chain amino acid > branched-chain alpha-keto acid dehydrogenase complex (1); Amino acid metabolism > degradation > branched-chain amino acid > isovaleryl-CoA-dehydrogenase (IVDH) (1); Amino acid metabolism > degradation > branched-chain amino acid > 3-hydroxyisobutyryl-CoA hydrolase (CHY) (2); Amino acid metabolism > degradation > branched-chain amino acid > leucine (4); Amino acid metabolism > degradation > branched-chain amino acid > valine (2); Amino acid metabolism > degradation > branched-chain amino acid > isoleucine (1); Amino acid metabolism > degradation > branched-chain amino acid > acyl-CoA dehydrogenase oxidation (3)

Amino acid metabolism > degradation > branched-chain amino acid > branched-chain aminotransferase (BCAT) (3):
LOC109713954 LOC109720973 LOC109707576

Amino acid metabolism > degradation > branched-chain amino acid > branched-chain alpha-keto acid dehydrogenase complex (1):
- Aco008784

Amino acid metabolism > degradation > branched-chain amino acid > isovaleryl-CoA-dehydrogenase (IVDH) (1):
- Aco011033

Amino acid metabolism > degradation > branched-chain amino acid > 3-hydroxyisobutyryl-CoA hydrolase (CHY) (2):
- Aco012065
- LOC109714574 (3-hydroxyisobutyryl-CoA hydrolase 1-like)

Amino acid metabolism > degradation > branched-chain amino acid > leucine (4):
Aco000242, LOC109719557, LOC109720508, LOC109713756

Amino acid metabolism > degradation > branched-chain amino acid > valine (2):
Aco008417, Aco017439

Amino acid metabolism > degradation > branched-chain amino acid > isoleucine (1):
- Aco008417

Amino acid metabolism > degradation > branched-chain amino acid > acyl-CoA dehydrogenase oxidation (3):
- Aco000653
- LOC109714423 (electron transfer flavoprotein-ubiquinone oxidoreductase, mitochondrial)
- Aco010433
